# Redox homeostasis > thiol-based redox regulation > thioredoxin activities > H-type thioredoxin

Organism: Hordeum vulgare
Source: MapMan bin assignment (PLAZA 5.0)

Genes assigned to this bin (7):
- Horvu_MOREX_5H01G634800
- Horvu_MOREX_1H01G162300
- Horvu_MOREX_2H01G348200
- Horvu_MOREX_5H01G346500
- Horvu_MOREX_1H01G485100
- Horvu_MOREX_1H01G445400
- Horvu_MOREX_2H01G666800

Identifier: 10.4.3.2
Parent bin: Redox homeostasis > thiol-based redox regulation > thioredoxin activities
